Glutamate metabolism in Rothia mucilaginosa M508
Subsystem of AGORA2 Rothia mucilaginosa M508, a genome-scale metabolic model of Rothia mucilaginosa M508, version 2.01. It holds 9 reactions and 11 genes.

reaction | equation | compartment | EC | gene rule | PMID
GLUHL: D-Glutamate hydro-lyase (cyclizing) | D-Glutamate <=> 5-Oxo-D-proline + H2O | cytosol | - | WP_005504282.1 or HMPREF0737_RS00635 | -
GLUR: glutamate racemase | D-Glutamate <=> L-glutamate | cytosol | 5.1.1.3 | 563033.4.1162.peg | -
ALATA_L: L-Alanine Transaminase | 2-Oxoglutarate + L-alanine <=> L-glutamate + Pyruvate | cytosol | 2.6.1.2 | 563033.4.526.peg | -
G1PT: ATP:L-glutamate 1-phosphotransferase | ATP + L-glutamate + H+ <=> ADP + L-Glutamyl 1-phosphate | cytosol | - | HMPREF0737_RS05200 or WP_005506145.1 | -
GLNS: Glutamine Synthetase | ATP + L-glutamate + Ammonium => ADP + L-glutamine + H+ + phosphate | cytosol | 6.3.1.2 | 563033.4.1209_18.peg or 563033.4.678_18.peg | -
GLUN: glutaminase | L-glutamine + H2O => L-glutamate + Ammonium | cytosol | 1.4.1.13, 1.4.7.1, 3.5.1.2, 3.5.1.38, 4.3.3.6, 6.3.4.2, 6.3.5.2, 6.3.5.4, 6.3.5.5 | 563033.4.836.peg | -
GLUDxi: glutamate dehydrogenase (NAD) | L-glutamate + H2O + NAD+ => 2-Oxoglutarate + H+ + NADH + Ammonium | cytosol | 1.4.1.4 | 563033.4.77_7.peg | -
P5CD: 1-pyrroline-5-carboxylate dehydrogenase | 1-Pyrroline-5-carboxylate + 2 H2O + NAD+ => L-glutamate + H+ + NADH | cytosol | 1.5.1.12 | HMPREF0737_RS06350 | -
PUTA3: 1-pyrroline-5-carboxylate dehydrogenase | L-Glutamate 5-semialdehyde + H2O + NAD+ => L-glutamate + 2 H+ + NADH | cytosol | 1.5.1.12 | HMPREF0737_RS06350 | -

Genes: 563033.4.526.peg, HMPREF0737_RS05200, WP_005506145.1, 563033.4.1209_18.peg, 563033.4.678_18.peg, 563033.4.77_7.peg, WP_005504282.1, HMPREF0737_RS00635, 563033.4.836.peg, 563033.4.1162.peg, HMPREF0737_RS06350